Serine/threonine-protein kinase mTOR (Serine/threonine-protein kinase Tor, Tor, UniProt Q9VK45)

Organism: Drosophila melanogaster
EC: 2.7.11.1

Function:
Promotes cell and tissue growth, maintains tissue homeostatis and controls responses to environmental stress and aging (PubMed:11069885, PubMed:11069888, PubMed:19211682, PubMed:19225150). Regulates growth during animal development by coupling growth factor signaling to nutrient availability (PubMed:11069888). Central regulators of autophagy (PubMed:18604198, PubMed:19225150). May be involved in atg1 phosphorylation (PubMed:19225150). May also be involved, directly or indirectly, in the control of neuronal function (PubMed:15454083). Phosphorylates S6K/p70S6K, in vitro (PubMed:11069888). May regulate the activity of S6K (PubMed:11069885). Overexpression inhibits growth and reduces cell size (PubMed:14505573). Affects the timing of neuronal cell differentiation (PubMed:15454083). Hyperactivation of the signaling leads to accelerated differentiation, whereas inhibition of the signaling retards differentiation (PubMed:15454083). Thus, in addition to controlling growth of the cell in which it resides, it can also influence growth of distant cells and organs during development via a humoral mechanism (PubMed:14505573). As part of the TORC1 complex regulates energy homeostasis and promotes certain aspects of larval growth by negatively regulating REPTOR (PubMed:25920570). REPTOR functions downstream of TORC1 to regulate the expression of stress response genes in response to TORC1 inhibition resulting from nutrient deprivation (PubMed:25920570). When TORC1 activity is high it phosphorylates REPTOR which inhibits its recruitment into the nucleus and antagonizes their function (PubMed:25920570). This function is essential under normal feeding conditions to promote TORC1-dependent growth during larval development and, in adults and larvae to prevent the REPTOR-dependent expression of nutrient stress response genes (PubMed:25920570). In short, during development, it primarily controls growth, whereas in the adult, where there is relatively little growth, it controls aging and other aspects of nutrient-related physiology (PubMed:11069885, PubMed:11069888, PubMed:19211682, PubMed:19225150). Rag GTPases act as activators of TORC1 in response to amino acid signals (PubMed:18604198).